Dimethylallyl diphosphate biosynthesis in Agromyces hippuratus

Class: Isoprenoid biosynthesis. Proteins placed by automatic annotation (unreviewed entries).

Sub-pathway: dimethylallyl diphosphate from (2E)-4-hydroxy-3-methylbutenyl diphosphate
Step 1 of 1: 4-hydroxy-3-methylbut-2-enyl diphosphate reductase (EC 1.17.7.4). Genes: ispH (BJY17_003516, A0A852WXU2)
  dimethylallyl diphosphate + 2 oxidized [2Fe-2S]-[ferredoxin] + H2O = (2E)-4-hydroxy-3-methylbut-2-enyl diphosphate + 2 reduced [2Fe-2S]-[ferredoxin] + 2 H(+) [RHEA:24825]
  isopentenyl diphosphate + 2 oxidized [2Fe-2S]-[ferredoxin] + H2O = (2E)-4-hydroxy-3-methylbut-2-enyl diphosphate + 2 reduced [2Fe-2S]-[ferredoxin] + 2 H(+) [RHEA:24488]

Sub-pathway: dimethylallyl diphosphate from isopentenyl diphosphate
Step 1 of 1: isopentenyl-diphosphate Delta-isomerase (EC 5.3.3.2). Genes: idi (BJY17_002629, A0A852WUA8)
  isopentenyl diphosphate = dimethylallyl diphosphate [RHEA:23284]
